MapMan bin: Lipid metabolism > glycerolipid biosynthesis > phosphatidylserine > base-exchange pathway > base-exchange-type phosphatidylserine synthase
Species: Lolium perenne
Database: MapMan bin assignment (PLAZA 5.0)
Identifier: 5.2.6.1.1
Parent bin: Lipid metabolism > glycerolipid biosynthesis > phosphatidylserine > base-exchange pathway

Genes assigned to this bin (2):
- V3.Lp_chr2_0G100
- V3.Lp_chr3_0G6068
